Lysine biosynthesis in gamma proteobacterium SS-5

Genome GCA_009497875.2 (Gammaproteobacteria); 10 of 12 orthologous groups present.

- MetL1, Aspartate kinase (COG0527; EC 2.7.2.4): D5125_10490 (QFY89888.1, 455 aa), D5125_16885 (QFY91000.1, 405 aa)
  L-aspartate + ATP = 4-phospho-L-aspartate + ADP
- Asd, Aspartate-semialdehyde dehydrogenase (COG0136; EC 1.2.1.11): D5125_12850 (QFY90302.1, 371 aa), D5125_12855 (QFY90303.1, 329 aa)
  L-aspartate 4-semialdehyde + phosphate + NADP(+) = 4-phospho-L-aspartate + NADPH + H(+)
- DapA, 4-hydroxy-tetrahydrodipicolinate synthase (COG0329; EC 4.3.3.7): D5125_12460 (QFY90227.1, 291 aa)
  L-aspartate 4-semialdehyde + pyruvate = (2S,4S)-4-hydroxy-2,3,4,5-tetrahydrodipicolinate + H2O + H(+)
- DapB, 4-hydroxy-tetrahydrodipicolinate reductase (COG0289; EC 1.17.1.8): D5125_16840 (QFY90992.1, 269 aa)
  (1) (S)-2,3,4,5-tetrahydrodipicolinate + NAD(+) + H2O = (2S,4S)-4-hydroxy-2,3,4,5-tetrahydrodipicolinate + NADH + H(+). (2) (S)-2,3,4,5-tetrahydrodipicolinate + NADP(+) + H2O = (2S,4S)-4-hydroxy-2,3,4,5-tetrahydrodipicolinate + NADPH + H(+)
- DapD, Tetrahydrodipicolinate N-succinyltransferase (COG2171; EC 2.3.1.117): D5125_00580 (QFY88097.1, 273 aa)
  (S)-2,3,4,5-tetrahydrodipicolinate + succinyl-CoA + H2O = (S)-2-succinylamino-6-oxoheptanedioate + CoA
- AbgB, N-acetyldiaminopimelate deacetylase (COG1473; EC 3.5.1.47): D5125_00730 (QFY88122.1, 399 aa)
  N-acetyl-(2S,6S)-2,6-diaminopimelate + H2O = (2S,6S)-2,6-diaminopimelate + acetate
- DapF, Diaminopimelate epimerase (COG0253; EC 5.1.1.7): D5125_05795 (QFY89029.1, 276 aa)
  (2S,6S)-2,6-diaminopimelate = meso-2,6-diaminopimelate
- LysA, Diaminopimelate decarboxylase (COG0019; EC 4.1.1.20): D5125_05780 (QFY89026.1, 415 aa), D5125_07435 (QFY89333.1, 377 aa)
  meso-2,6-diaminopimelate + H(+) = L-lysine + CO2
- LysX, LysW-2-aminoadipate ligase (COG0189; EC 6.3.2.43): D5125_02575 (QFY88457.1, 290 aa), D5125_03525 (QFY88626.1, 310 aa), D5125_08105 (QFY91093.1, 307 aa), D5125_16250 (QFY90882.1, 494 aa)
  [amino-group carrier protein]-C-terminal-L-glutamate + L-2-aminoadipate + ATP = [amino-group carrier protein]-C-terminal-N-(1,4-dicarboxybutan-1-yl)-L-glutamine + ADP + phosphate + H(+)
- Saccharopine reductase, EC 1.5.1.10 (COG1748): D5125_07430 (QFY89332.1, 404 aa)
Not found in this genome: ARO8 (COG1167), Lys2b (COG3320)
